Amino sugar and nucleotide sugar metabolism - Chryseobacterium scophthalmum
KEGG pathway csco00520
Organism: Chryseobacterium scophthalmum (Prokaryotes > Bacteria > Bacteroidota > Chryseobacterium)
Derived from the reference map by orthology, which does not show that the pathway is active here.
Only part of this genome's gene assignments is listed here.
Class: Metabolism > Glycan biosynthesis and metabolism

GDP-Man biosynthesis, Fru-6P => GDP-Man (module M01000, complete in this genome):
Step 1: D-Fructose 6-phosphate <=> D-Mannose 6-phosphate. D-Mannose 6-phosphate <=> D-Fructose 6-phosphate (R00772, EC 5.3.1.8). Catalysed by mannose-6-phosphate isomerase: ACLB9Y_00315.
Step 2: D-Mannose 6-phosphate <=> D-Mannose 1-phosphate (R01818, EC 5.4.2.8). Catalysed by phosphomannomutase: glmM (ACLB9Y_18325).
Step 3: D-Mannose 1-phosphate <=> GDP-mannose. GTP + D-Mannose 1-phosphate <=> Diphosphate + GDP-mannose (R00885, EC 2.7.7.13). Catalysed by mannose-1-phosphate guanylyltransferase: ACLB9Y_17840.

UDP-GlcA/GalA biosynthesis, UDP-Glc => UDP-GlcA => UDP-GalA (module M00999, complete in this genome):
Step 1: UDP-glucose => UDP-glucuronate. UDP-glucose + H2O + 2 NAD+ <=> UDP-glucuronate + 2 NADH + 2 H+ (R00286, EC 1.1.1.22). Catalysed by UDPglucose 6-dehydrogenase: ACLB9Y_16315.
Step 2: UDP-glucuronate <=> UDP-D-galacturonate (R01385, EC 5.1.3.6). Catalysed by UDP-glucuronate 4-epimerase: ACLB9Y_18630.

UDP-MurNAc biosynthesis, Fru-6P => UDP-MurNAc (module M00995, partly present):
Step 1: D-Fructose 6-phosphate => D-Glucosamine 6-phosphate. L-Glutamine + D-Fructose 6-phosphate <=> L-Glutamate + D-Glucosamine 6-phosphate (R00768, EC 2.6.1.16). Catalysed by glutamine---fructose-6-phosphate transaminase (isomerizing): glmS (ACLB9Y_13450).
Step 2: D-Glucosamine 6-phosphate <=> alpha-D-Glucosamine 1-phosphate. Reaction R02060.
Step 3: alpha-D-Glucosamine 1-phosphate => N-Acetyl-alpha-D-glucosamine 1-phosphate. Reaction R05332.
Step 4: N-Acetyl-alpha-D-glucosamine 1-phosphate => UDP-N-acetyl-alpha-D-glucosamine. Reaction R00416.
Step 5: UDP-N-acetyl-alpha-D-glucosamine => UDP-N-acetyl-3-(1-carboxyvinyl)-D-glucosamine. Phosphoenolpyruvate + UDP-N-acetyl-alpha-D-glucosamine <=> UDP-N-acetyl-3-(1-carboxyvinyl)-D-glucosamine + Orthophosphate (R00660, EC 2.5.1.7). Catalysed by UDP-N-acetylglucosamine 1-carboxyvinyltransferase: murA (ACLB9Y_02110).
Step 6: UDP-N-acetyl-3-(1-carboxyvinyl)-D-glucosamine => UDP-N-acetylmuramate. UDP-N-acetylmuramate + NAD+ <=> UDP-N-acetyl-3-(1-carboxyvinyl)-D-glucosamine + NADH + H+ (R03191, EC 1.3.1.98). Catalysed by UDP-N-acetylmuramate dehydrogenase: murB (ACLB9Y_02060). Alternatively: UDP-N-acetylmuramate + NADP+ <=> UDP-N-acetyl-3-(1-carboxyvinyl)-D-glucosamine + NADPH + H+ (R03192, EC 1.3.1.98). Catalysed by UDP-N-acetylmuramate dehydrogenase: murB.

UDP-MurNAc biosynthesis, anhMurNAc => UDP-MurNAc (module M00996, partly present):
Step 1: 1,6-Anhydro-N-acetyl-beta-muramate => N-Acetylmuramic acid 6-phosphate. ATP + 1,6-Anhydro-N-acetyl-beta-muramate + H2O <=> ADP + N-Acetylmuramic acid 6-phosphate (R12755, EC 2.7.1.170). Catalysed by anhydro-N-acetylmuramic acid kinase: ACLB9Y_12425.
Step 2: N-Acetylmuramic acid 6-phosphate => N-Acetylmuramate. Reaction R11785.
Step 3: N-Acetylmuramate => N-Acetylmuramic acid alpha-1-phosphate. N-Acetylmuramate + ATP <=> N-Acetylmuramic acid alpha-1-phosphate + ADP (R11024, EC 2.7.1.221). Catalysed by N-acetylmuramate 1-kinase: ACLB9Y_16590.
Step 4: N-Acetylmuramic acid alpha-1-phosphate => UDP-N-acetylmuramate. N-Acetylmuramic acid alpha-1-phosphate + UTP <=> UDP-N-acetylmuramate + Diphosphate (R11025, EC 2.7.7.99). Catalysed by N-acetyl-alpha-D-muramate 1-phosphate uridylyltransferase: ACLB9Y_16580.

UDP-Glc biosynthesis, Glc => UDP-Glc (module M00549, partly present):
Step 1: alpha-D-Glucose => alpha-D-Glucose 6-phosphate. ATP + alpha-D-Glucose <=> ADP + alpha-D-Glucose 6-phosphate (R01786, EC 2.7.1.2). Catalysed by glucokinase: ACLB9Y_11870; glucokinase: ACLB9Y_18595.
Step 2: alpha-D-Glucose 6-phosphate <=> D-Glucose 1-phosphate. D-Glucose 1-phosphate <=> alpha-D-Glucose 6-phosphate (R00959, EC 5.4.2.2). Catalysed by phosphoglucomutase: ACLB9Y_07215.
Step 3: D-Glucose 1-phosphate <=> UDP-glucose. Reaction R00289.

Further reactions:
  UDP-glucose <=> UDP-alpha-D-galactose (R00291, EC 5.1.3.2). Catalysed by UDP-glucose 4-epimerase: galE (ACLB9Y_09190).
  UDP-N-acetyl-alpha-D-glucosamine <=> UDP-N-acetyl-D-galactosamine (R00418, EC 5.1.3.7). Catalysed by UDP-N-acetylglucosamine/UDP-N-acetyl-alpha-D-glucosaminouronate 4-epimerase: ACLB9Y_03500.
  N-Acetyl-D-glucosamine => N-Acetyl-alpha-D-glucosamine 1-phosphate. N-Acetyl-D-glucosamine + ATP <=> N-Acetyl-alpha-D-glucosamine 1-phosphate + ADP (R08968, EC 2.7.1.162, 2.7.1.-). Catalysed by N-acetylmuramate 1-kinase: ACLB9Y_16590.
  Chitobiose => N-Acetyl-D-glucosamine. Chitobiose + H2O <=> 2 N-Acetyl-D-glucosamine (R00022, EC 3.2.1.52). Catalysed by beta-N-acetylhexosaminidase: ACLB9Y_15495; hexosaminidase: ACLB9Y_10910.
  alpha-D-Glucose 6-phosphate <=> beta-D-Fructose 6-phosphate (R02740, EC 5.3.1.9). Catalysed by glucose-6-phosphate isomerase: pgi (ACLB9Y_18980).
  alpha-D-Glucose 6-phosphate <=> D-Fructose 6-phosphate (R13199, EC 5.3.1.9). Catalysed by glucose-6-phosphate isomerase: pgi.
  D-Glucose 1-phosphate <=> ADP-glucose. ATP + D-Glucose 1-phosphate <=> Diphosphate + ADP-glucose (R00948, EC 2.7.7.27). Catalysed by glucose-1-phosphate adenylyltransferase: ACLB9Y_06275.
  D-Glucose 1-phosphate => dTDP-glucose. dTTP + D-Glucose 1-phosphate <=> Diphosphate + dTDP-glucose (R02328, EC 2.7.7.24). Catalysed by glucose-1-phosphate thymidylyltransferase: ACLB9Y_15440, rfbA (ACLB9Y_16325).

Modules complete in this genome:
  UDP-GlcA/GalA biosynthesis, UDP-Glc => UDP-GlcA => UDP-GalA (M00999)
  GDP-Man biosynthesis, Fru-6P => GDP-Man (M01000)
